A KEGG organism pathway
Organism: Caldicellulosiruptor naganoensis (Prokaryotes > Bacteria > other Bacillota > Caldicellulosiruptor)
Genes are placed on KEGG's reference pathway by orthology. The organism may not use every step.
Only part of this genome's gene assignments is listed here.

Reactions:
- 1,2-Diacyl-sn-glycerol => Phosphatidate. ATP + 1,2-Diacyl-sn-glycerol <=> ADP + Phosphatidate (R02240, EC 2.7.1.107). Catalysed by diacylglycerol kinase (ATP): OTJ99_001457.
- 1-Acyl-sn-glycerol 3-phosphate => Phosphatidate. Phosphatidate + CoA <=> 1-Acyl-sn-glycerol 3-phosphate + Acyl-CoA (R02241, EC 2.3.1.51). Catalysed by 1-acyl-sn-glycerol-3-phosphate acyltransferase: OTJ99_001403.
- sn-Glycerol 3-phosphate <=> Glycerone phosphate. sn-Glycerol 3-phosphate + FAD <=> Glycerone phosphate + FADH2 (R00848, EC 1.1.5.3). Catalysed by glycerol-3-phosphate dehydrogenase: OTJ99_001784.
- sn-Glycerol 3-phosphate => 1-Acyl-sn-glycerol 3-phosphate. Acyl phosphate + sn-Glycerol 3-phosphate <=> 1-Acyl-sn-glycerol 3-phosphate + Orthophosphate (R12241, EC 2.3.1.275). Catalysed by acyl phosphate:glycerol-3-phosphate acyltransferase: OTJ99_000192, OTJ99_000593, plsY (OTJ99_001959).
- CDP-diacylglycerol => Phosphatidylglycerophosphate. CDP-diacylglycerol + sn-Glycerol 3-phosphate <=> CMP + Phosphatidylglycerophosphate (R01801, EC 2.7.8.5). Catalysed by CDP-diacylglycerol---glycerol-3-phosphate 3-phosphatidyltransferase: pgsA (OTJ99_001129).
- Phosphatidylglycerophosphate => Phosphatidylglycerol. Phosphatidylglycerophosphate + H2O <=> Phosphatidylglycerol + Orthophosphate (R02029, EC 3.1.3.27). Catalysed by phosphatidylglycerophosphatase: OTJ99_000822.
- CDP-diacylglycerol + Phosphatidylglycerol => Cardiolipin. Phosphatidylglycerol + CDP-diacylglycerol <=> Cardiolipin + CMP (R02030, EC 2.7.8.41). Catalysed by cardiolipin synthase (CMP-forming): pgsA (OTJ99_001263).

The pathway described above: Glycerophospholipid metabolism - Caldicellulosiruptor naganoensis
KEGG pathway cnag00564
Class: Metabolism > Lipid metabolism
